EMBL GEMs Polycyclovorans algicola TG408, a genome-scale metabolic model of Polycyclovorans algicola TG408: subsystems with one or two reactions
The model file names no subsystems; reactions are grouped by the subsystem or pathway that their identifiers have in BiGG, VMH, KEGG or MetaCyc, so a group may be only a fragment of its pathway.

- CoA + 3-Oxoadipyl-CoA => Acetyl-CoA + Succinyl-CoA in the cytosol. 3-oxoadipyl-CoA thiolase (EC 2.3.1.174), encoded by WP_029890542.1 or WP_029890860.1.
Subsystem: Benzoate degradation

- 4-Aminobutanal + H2O + NADP+ => 4-Aminobutanoate + 2 H+ + NADPH in the cytosol. 4-Aminobutyraldehyde:NAD+ oxidoreductase (EC 1.2.1.3), encoded by WP_029888919.1.
Subsystem: Urea cycle and metabolism of amino groups

- N-Acetyl-D-glucosamine 6-phosphate <=> N-Acetyl-D-glucosamine 1-phosphate in the cytosol. Phosphoacetylglucosamine mutase (EC 5.4.2.3), no gene assigned.
Subsystem: Aminosugars metabolism

- (S)-2-Acetolactate + H+ => CO2 + R Acetoin in the cytosol. Acetolactate decarboxylase (EC 4.1.1.5), no gene assigned.
Subsystem: Carbohydrate Metabolism

- ATP + CoA + Propionate (n-C3:0) => AMP + Propanoyl-CoA + Diphosphate in the cytosol. Acetyl-CoA synthase (propionate) (EC 6.2.1.17), encoded by WP_029889249.1.
Subsystem: Propanoate metabolism

- ATP + Deoxycytidine => ADP + DCMP + H+ in the cytosol. Deoxycytidine kinase (EC 2.7.1.145, 2.7.1.213, 2.7.1.74), no gene assigned.
Subsystem: Nucleotides and nucleic acids

- AMP + Inorganic triphosphate <=> ADP + Diphosphate in the cytosol. Adenylate kinase (Inorganic triphosphate) (EC 2.7.4.3), encoded by WP_029888708.1.
Subsystem: Nucleotide Metabolism

- DAMP + DATP <=> 2 DADP in the cytosol. Adenylate kinase (d form), encoded by WP_029888708.1.
- ATP + H+ + Sulfate => Adenosine 5'-phosphosulfate + Diphosphate in the cytosol. Sulfate adenylyltransferase (EC 2.7.7.4), encoded by WP_029891106.1.
Subsystem: Nucleotides

- Adenosine + GTP => AMP + GDP + H+ in the cytosol. Adenosine kinase, encoded by WP_029890137.1.
- Adenosine + DGTP => AMP + DGDP + H+ in the cytosol. Adenosine kinase, encoded by WP_029890137.1.
Subsystem: Purine synthesis

- 5-amino-1-(5-phospho-D-ribosyl)imidazole + 2 H+ => 4-Amino-5-hydroxymethyl-2-methylpyrimidine + Glycolaldehyde + Phosphate in the cytosol. 4 amino 5 hydroxymethyl 2 methylpyrimidine synthetase, no gene assigned.
- H2O + Thiamin => 4-Amino-5-hydroxymethyl-2-methylpyrimidine + 4-Methyl-5-(2-hydroxyethyl)-thiazole + H+ in the cytosol. Thiaminase (EC 3.5.99.2), no gene assigned.
Subsystem: Thiamine metabolism

- 5-amino-1-(5-phospho-D-ribosyl)imidazole + CO2 <=> 5-amino-1-(5-phospho-D-ribosyl)imidazole-4-carboxylate + H+ in the cytosol. Phosphoribosylaminoimidazole carboxylase (EC 4.1.1.21), encoded by WP_029889088.1 and WP_029889089.1.
Subsystem: IMP Biosynthesis

- D-Glyceraldehyde + H+ + NADPH => Glycerol + NADP+ in the cytosol. Alcohol dehydrogenase  glycerol  NADP (EC 1.1.1.72), encoded by WP_029889020.1.
- D-Glyceraldehyde + H2O + NAD+ => (R)-Glycerate + 2 H+ + NADH in the cytosol. D-Glyceraldehyde dehydrogenase (EC 1.2.1.3), encoded by WP_029888543.1 or WP_029888919.1 or WP_029889172.1.
Subsystem: Glycerolipid metabolism

- H2O + NAD+ + Propanal => 2 H+ + NADH + Propionate (n-C3:0) in the cytosol. Aldehyde dehydrogenase  propanal  NAD, encoded by WP_029888543.1 or WP_029889172.1.
Subsystem: Carbohydrates and related molecules

- H2O + 2,3-diketo-5-methylthio-1-phosphopentane => Phosphate + 1,2-Dihydroxy-5-(methylthio)pent-1-en-3-one in the cytosol. Enolase-phosphatase E1 (EC 3.1.3.77), no gene assigned.
- O2 + 1,2-Dihydroxy-5-(methylthio)pent-1-en-3-one => Formate + 2 H+ + 2-keto-4-methylthiobutyrate in the cytosol. 1;2-dihydroxy-3-keto-5-methylthiopentene dioxygenase (EC 1.13.11.54), no gene assigned.
Subsystem: Methionine Salvage

- Betaine aldehyde + H2O + NADP+ => Glycine betaine + 2 H+ + NADPH in the cytosol. Betaine-aldehyde dehydrogenase (EC 1.2.1.8), no gene assigned.
Subsystem: Alternate Carbon and Nitrogen source, Amines and Polyamines Metabolism

- H2O + Cellobiose => 2 D-Glucose in the cytosol. Beta-glucosidase (EC 3.2.1.74), encoded by WP_084154825.1.
Subsystem: Starch and sucrose metabolism

- 2 H2O + Cellulose (n=6 repeating units) => 3 Cellobiose in the cytosol. Celluase, no gene assigned.
Subsystem: Cellulose Metabolism

- Choline + NAD+ => Betaine aldehyde + H+ + NADH in the cytosol. Choline dehydrogenase (EC 1.1.1.1), encoded by WP_029891479.1 or WP_043110235.1 or WP_052378467.1.
Subsystem: Other Amino Acid Metabolism

- Choline + FAD => Betaine aldehyde + FADH2 in the cytosol. Choline dehydrogenase  FAD dependent (EC 1.1.99.1), encoded by WP_029891479.1.
Subsystem: Other function

- 4 H+ [cytosol] + 0.5 O2 [cytosol] + Menaquinol 7 [cytosol] => H2O [cytosol] + 4 H+ [extracellular space] + Menaquinone 7 [cytosol]. Menauinol oxidase  72 protons, no gene assigned.
- H+ + NADH + Menaquinone 7 => NAD+ + Menaquinol 7 in the cytosol. NADH dehydrogenase  Menaquinone 7  no proton, encoded by WP_029889408.1 or WP_084154606.1.
Subsystem: Membrane bioenergetics

- CTP + H+ + H2O => Ammonium + UTP in the cytosol. DCTP deaminase (EC 3.5.4.13), encoded by WP_029891263.1.
- H2O + UTP => H+ + Phosphate + UDP in the cytosol. Nucleoside-triphosphatase (UTP) (EC 3.6.1.5), encoded by WP_029890334.1.
Subsystem: Pyrimidine metabolism

- GTP + 3 H2O => Formate + 2 H+ + Diphosphate + 2 5 Diamino 6 hydroxy 4 5 phosphoribosylamino pyrimidine in the cytosol. GTP cyclohydrolase II, encoded by WP_029890323.1 or WP_029890386.1.
- H+ + H2O + 2 5 Diamino 6 hydroxy 4 5 phosphoribosylamino pyrimidine => 5-Amino-6-(5'-phosphoribosylamino)uracil + Ammonium in the cytosol. Diaminohydroxyphosphoribosylaminopyrimidine deaminase, encoded by WP_029890384.1.
Subsystem: Riboflavin metabolism

- 3 H+ + Malonyl-[acyl-carrier protein] + 2 NADPH + Octadecanoyl-ACP (n-C18:0ACP) => Acyl carrier protein + CO2 + H2O + 2 NADP+ + Eicosanoyl-ACP (n-C20:0) in the cytosol. Fatty acid biosynthesis (n-C20:0), no gene assigned.
Subsystem: Fatty acid synthesis

- Formate + NAD+ => CO2 + NADH in the cytosol. Formate dehydrogenase (EC 1.2.1.2), encoded by WP_029888984.1 and WP_029888986.1 and WP_029888988.1 and WP_084154627.1.
Subsystem: Methane metabolism

- CO2 + H+ + Ferredoxin (reduced form 4:2) => Formate + Ferredoxin (oxidized form 4:2) in the cytosol. Formate Dehydrogenase(Ferredoxin dependent), encoded by WP_052378459.1.
Subsystem: Wood Ljungadhl Pathway

- H+ + NADP+ + 2 Reduced ferredoxin <=> NADPH + 2 Oxidized ferredoxin in the cytosol. Ferredoxin---NADP+ reductase (EC 1.18.1.2), no gene assigned.
Subsystem: Photosynthesis

- FAD + Glycerol 3-phosphate => Dihydroxyacetone phosphate + FADH2 in the cytosol. Glycerol-3-phosphate dehydrogenase (FAD) (EC 1.1.99.5), encoded by WP_084154582.1.
- Acetoacetate + Succinyl-CoA => Acetoacetyl-CoA + Succinate in the cytosol. 3-oxoacid CoA-transferase (Succinyl-CoA: acetoacetate) (EC 2.8.3.5), encoded by WP_029888997.1 or WP_029890751.1 or (WP_029890751.1 and WP_029890752.1).
Subsystem: Central Metabolism

- 3 H2O + Beta-1,3/1,4-glucan (Barley, n=4, Glc beta1->3,4 Glc) => 4 D-Glucose in the cytosol. Glucan hydrolysis by beta-1,4- and beta-1,3 glucosidase, encoded by WP_084154825.1.
- 5 H2O + Beta-1,3/1,4-glucan (Barley, n=6, Glc beta1->3,4 Glc) => 6 D-Glucose in the cytosol. Glucan hydrolysis by beta-1,4- and beta-1,3 glucosidase, encoded by WP_084154825.1.
Subsystem: Glucan Metabolism

- Glyoxylate + H2O + NAD+ => 2 H+ + NADH + Oxalate in the cytosol. Glyoxylate oxidase, encoded by WP_029888543.1 or WP_029888919.1 or WP_029889172.1.
Subsystem: Glyoxylate and dicarboxylate metabolism

- ATP + (R)-Glycerate => 3-Phospho-D-glycerate + ADP + H+ in the cytosol. Glycerate kinase (EC 2.7.1.31), no gene assigned.
Subsystem: Glyoxylate Metabolism

- 2 Reduced glutathione + Hydrogen peroxide => Oxidized glutathione + 2 H2O in the cytosol. Glutathione peridoxase (EC 1.11.1.9), encoded by WP_029890586.1 or WP_084155007.1.
Subsystem: Glutathione metabolism

- 2-Hydroxyhepta-2-4-dienedioate <=> 2-Oxohept-3-ene-1,7-dioate in the cytosol. 2-hydroxyhepta-2,4-diene-1,7-dioate isomerase, encoded by WP_029888472.1 or WP_029890040.1.
- H2O + 2-Oxohept-3-ene-1,7-dioate => 2,4-Dihydroxyhept-2-enedioate in the cytosol. 2-oxo-hept-3-ene-1,7-dioate hydratase (EC 4.2.1.-), encoded by WP_029889202.1.
Subsystem: Tyrosine metabolism

- Hydroxymethylglutaryl CoA => Acetoacetate + Acetyl-CoA in the cytosol. Hydroxymethylglutaryl-CoA lyase (EC 4.1.3.4), no gene assigned.
Subsystem: Terpenoid backbone biosynthesis

- Potassium [cytosol] + H+ [extracellular space] => H+ [cytosol] + Potassium [extracellular space]. Potassium transport out via proton antiport, encoded by WP_029888764.1 or WP_029888765.1 or WP_029888766.1 or WP_029888767.1 or WP_052378397.1 or WP_084154600.1.
Subsystem: Channel-type facilitator

- Menaquinol 8 + 2 Pyruvate + Dihydrolipoyl carrier protein LarG <=> 2 D-Lactate + Menaquinone 8 + Lipoyl carrier protein LarG in the cytosol. Lactate dehydrogenase, no gene assigned.
Subsystem: Anaplerotic Pathway

- H2O + Laminaribiose => 2 D-Glucose in the cytosol. Laminaribiase, encoded by WP_084154825.1.
Subsystem: Laminarine Metabolism

- GTP + H+ + D-Mannose 1-phosphate => GDP-D-mannose + Diphosphate in the cytosol. Mannose 1 phosphate guanylyltransferase (EC 2.7.7.13), encoded by WP_029891017.1.
Subsystem: Fructose and mannose metabolism

- 2-C-methyl-D-erythritol 2,4-cyclodiphosphate + H+ => 1-hydroxy-2-methyl-2-(E)-butenyl 4-diphosphate + H2O in the cytosol. 2C-methyl-D-erythritol 2,4 cyclodiphosphate dehydratase, encoded by WP_029890028.1.
Subsystem: Polyprenyl Metabolism

- D-Glucose 6-phosphate => 1D-myo-Inositol 1-phosphate in the cytosol. Myo Inositol 1 phosphate synthase (EC 5.5.1.4), no gene assigned.
Subsystem: Inositol phosphate metabolism

- H+ + Ammonia <=> Ammonium in the cytosol. Ammomnium proton dissociation, spontaneous (no gene).
Subsystem: Other

- ATP + H2O => ADP + H+ + Phosphate in the cytosol. Nucleoside-triphosphatase (ATP) (EC 3.6.4.9), encoded by WP_029891159.1 or WP_029891506.1 or WP_052378346.1.
- ATP + H2O => ADP + H+ + Phosphate in the cytosol. ATP maintenance requirement (EC 3.6.1.15, 3.6.1.3, 3.6.1.5), spontaneous (no gene).
Subsystem: Biomass and maintenance functions

- H+ + Oxalate => CO2 + Formate in the cytosol. Oxalate decarboxylase (EC 4.1.1.2), encoded by WP_084154614.1.
Subsystem: Photorespiration/Glyoxylate Degredation

- H+ + Pyruvate + Lipoamide => CO2 + S-Acetyldihydrolipoamide in the cytosol. Pyruvate dehydrogenase (lipoamide) (EC 1.2.4.1), encoded by WP_029891119.1.
- CoA + S-Acetyldihydrolipoamide <=> Acetyl-CoA + Dihydrolipoamide in the cytosol. Pyruvate dehydrogenase (dihydrolipoamide) reversible (EC 2.3.1.12), encoded by WP_029891118.1.
Subsystem: Gluconeogenesis

- ATP + Diphosphate => ADP + Inorganic triphosphate in the cytosol. Polyphosphate kinase, encoded by WP_029888882.1 or WP_052378356.1.
- ATP + Phosphate => ADP + Diphosphate in the cytosol. Polyphosphate kinase, encoded by WP_052378356.1.
Subsystem: Respiration

- ATP + D-Ribulose 5-phosphate => ADP + H+ + D-Ribulose 1,5-bisphosphate in the cytosol. Phosphoribulokinase (EC 2.7.1.19), encoded by WP_029889019.1.
Subsystem: Calvin cycle/Pentose phosphate pathway

- O2 + Pyridoxine => Hydrogen peroxide + Pyridoxal in the cytosol. Pyridoxine oxidase (EC 1.4.3.5), encoded by WP_029888545.1 or WP_029890893.1.
Subsystem: Vitamin B6 metabolism

- 2 Hydrogen peroxide + Pyridoxamine => 2 H2O + Ammonium + 0.5 O2 + Pyridoxal in the cytosol. Pyridoxal oxidase (EC 1.4.3.5), encoded by WP_029888545.1.
Subsystem: Pyridoxine Metabolism

- O2 + D-Ribulose 1,5-bisphosphate => 2-Phosphoglycolate + 3-Phospho-D-glycerate + 2 H+ in the cytosol. Ribulose-bisphosphate carboxylase (EC 4.1.1.39), no gene assigned.
Subsystem: Carbon fixation

- 4 H+ + 3 NADPH + Sulfite => 3 H2O + Hydrogen sulfide + 3 NADP+ in the cytosol. Sulfite reductase  NADPH2 (EC 1.8.1.2), no gene assigned.
Subsystem: Phosphate and sulfur

- DTDP-L-rhamnose + NADP+ <=> DTDP-4-dehydro-6-deoxy-L-mannose + H+ + NADPH in the cytosol. DTDP-4-dehydrorhamnose reductase (EC 1.1.1.133), encoded by WP_029889317.1.
Subsystem: Lipopolysaccharide biosynthesis

- Hydrogen peroxide + Reduced thioredoxin => 2 H2O + Oxidized thioredoxin in the cytosol. Hydrogen peroxide reductase (thioredoxin) (EC 1.11.1.16), encoded by WP_029891057.1 and WP_029891488.1.
Subsystem: Cofactor and Prosthetic Group Metabolism

- H2O + UDP-N-acetyl-D-glucosamine => N-Acetyl-D-mannosamine + H+ + UDP in the cytosol. UDP-N-acetyl-D-glucosamine 2-epimerase (Hydrolysis) (EC 5.1.3.7), encoded by WP_029890083.1.
Subsystem: Aminosugar metabolism